Glycolate biosynthesis in Rhizobacter koreensis

Class: Organic acid metabolism. Proteins placed by automatic annotation (unreviewed entries).

Sub-pathway: glycolate from 2-phosphoglycolate
Step 1 of 1: phosphoglycolate phosphatase (EC 3.1.3.18). Genes: gph (HQN59_15105, A0A7Y6NPV1)
  2-phosphoglycolate + H2O = glycolate + phosphate [RHEA:14369]
